Protein homeostasis > ubiquitin-proteasome system > 26S proteasome > 19S regulatory particle > non-ATPase components
Spirodela polyrhiza, MapMan bin assignment (PLAZA 5.0)

Identifier: 19.2.5.2.2
Parent bin: Protein homeostasis > ubiquitin-proteasome system > 26S proteasome > 19S regulatory particle
Child terms with annotated genes: Protein homeostasis > ubiquitin-proteasome system > 26S proteasome > 19S regulatory particle > non-ATPase components > regulatory component RPN1 (1); Protein homeostasis > ubiquitin-proteasome system > 26S proteasome > 19S regulatory particle > non-ATPase components > regulatory component RPN11 (1); Protein homeostasis > ubiquitin-proteasome system > 26S proteasome > 19S regulatory particle > non-ATPase components > regulatory component RPN12 (1); Protein homeostasis > ubiquitin-proteasome system > 26S proteasome > 19S regulatory particle > non-ATPase components > regulatory component RPN13 (1); Protein homeostasis > ubiquitin-proteasome system > 26S proteasome > 19S regulatory particle > non-ATPase components > regulatory component RPN2 (2); Protein homeostasis > ubiquitin-proteasome system > 26S proteasome > 19S regulatory particle > non-ATPase components > regulatory component RPN3 (1); Protein homeostasis > ubiquitin-proteasome system > 26S proteasome > 19S regulatory particle > non-ATPase components > regulatory component RPN5 (1); Protein homeostasis > ubiquitin-proteasome system > 26S proteasome > 19S regulatory particle > non-ATPase components > regulatory component RPN6 (1); Protein homeostasis > ubiquitin-proteasome system > 26S proteasome > 19S regulatory particle > non-ATPase components > regulatory component RPN7 (1); Protein homeostasis > ubiquitin-proteasome system > 26S proteasome > 19S regulatory particle > non-ATPase components > regulatory component RPN8 (1); Protein homeostasis > ubiquitin-proteasome system > 26S proteasome > 19S regulatory particle > non-ATPase components > regulatory component RPN9 (1); Protein homeostasis > ubiquitin-proteasome system > 26S proteasome > 19S regulatory particle > non-ATPase components > regulatory component RPN10 (2)

Protein homeostasis > ubiquitin-proteasome system > 26S proteasome > 19S regulatory particle > non-ATPase components > regulatory component RPN1 (1):
Spipo5G0057300

Protein homeostasis > ubiquitin-proteasome system > 26S proteasome > 19S regulatory particle > non-ATPase components > regulatory component RPN11 (1):
Spipo23G0010700

Protein homeostasis > ubiquitin-proteasome system > 26S proteasome > 19S regulatory particle > non-ATPase components > regulatory component RPN12 (1):
Spipo5G0067300

Protein homeostasis > ubiquitin-proteasome system > 26S proteasome > 19S regulatory particle > non-ATPase components > regulatory component RPN13 (1):
Spipo12G0064100

Protein homeostasis > ubiquitin-proteasome system > 26S proteasome > 19S regulatory particle > non-ATPase components > regulatory component RPN2 (2):
- Spipo10G0001700
- Spipo12G0062900

Protein homeostasis > ubiquitin-proteasome system > 26S proteasome > 19S regulatory particle > non-ATPase components > regulatory component RPN3 (1):
- Spipo1G0069600

Protein homeostasis > ubiquitin-proteasome system > 26S proteasome > 19S regulatory particle > non-ATPase components > regulatory component RPN5 (1):
Spipo0G0036500

Protein homeostasis > ubiquitin-proteasome system > 26S proteasome > 19S regulatory particle > non-ATPase components > regulatory component RPN6 (1):
- Spipo11G0027000

Protein homeostasis > ubiquitin-proteasome system > 26S proteasome > 19S regulatory particle > non-ATPase components > regulatory component RPN7 (1):
- Spipo15G0006700

Protein homeostasis > ubiquitin-proteasome system > 26S proteasome > 19S regulatory particle > non-ATPase components > regulatory component RPN8 (1):
- Spipo11G0065000

Protein homeostasis > ubiquitin-proteasome system > 26S proteasome > 19S regulatory particle > non-ATPase components > regulatory component RPN9 (1):
- Spipo5G0068700

Protein homeostasis > ubiquitin-proteasome system > 26S proteasome > 19S regulatory particle > non-ATPase components > regulatory component RPN10 (2):
- Spipo1G0066700
- Spipo17G0029500
